Pathway: C5-Branched dibasic acid metabolism - Mucilaginibacter gotjawali
KEGG pathway mgot00660
Organism: Mucilaginibacter gotjawali (Prokaryotes > Bacteria > Bacteroidota > Mucilaginibacter)
Projected from a reference pathway through KEGG orthologs, so not all of it need apply to this organism.
Class: Metabolism > Carbohydrate metabolism

Isoleucine biosynthesis, pyruvate => 2-oxobutanoate (module M00535, complete in this genome)
Step 1: Pyruvate => (R)-2-Methylmalate. Acetyl-CoA + Pyruvate + H2O <=> (R)-2-Methylmalate + CoA (R07399, EC 2.3.3.21). Catalysed by (R)-citramalate synthase: leuA_2 (MgSA37_03484).
Step 2: (R)-2-Methylmalate <=> 2-Methylmaleate. (R)-2-Methylmalate <=> 2-Methylmaleate + H2O (R03896, EC 4.2.1.35). Catalysed by 3-isopropylmalate/(R)-2-methylmalate dehydratase large subunit: leuC_2 (MgSA37_03486), leuC_1 (MgSA37_00426); 3-isopropylmalate/(R)-2-methylmalate dehydratase small subunit: leuD_2 (MgSA37_03485), leuD_1 (MgSA37_00428).
Step 3: 2-Methylmaleate <=> D-erythro-3-Methylmalate. 2-Methylmaleate + H2O <=> D-erythro-3-Methylmalate (R03898, EC 4.2.1.35). Catalysed by 3-isopropylmalate/(R)-2-methylmalate dehydratase large subunit: leuC_2, leuC_1; 3-isopropylmalate/(R)-2-methylmalate dehydratase small subunit: leuD_2, leuD_1.
Step 4: D-erythro-3-Methylmalate <=> 2-Oxobutanoate. 2-Oxobutanoate + CO2 + NADH + H+ <=> D-erythro-3-Methylmalate + NAD+ (R00994, EC 1.1.1.85). Catalysed by 3-isopropylmalate dehydrogenase: leuB (MgSA37_00429).

Further reactions
* Pyruvate => (S)-2-Acetolactate. (S)-2-Acetolactate + CO2 <=> 2 Pyruvate (R00226, EC 2.2.1.6). Catalysed by acetolactate synthase I/II/III large subunit: ilvB (MgSA37_00422); acetolactate synthase I/III small subunit: ilvH_1 (MgSA37_00380), ilvH_2 (MgSA37_00423).
* Itaconate <=> Itaconyl-CoA. ATP + Itaconate + CoA <=> ADP + Orthophosphate + Itaconyl-CoA (R02404, EC 6.2.1.5). Catalysed by succinyl-CoA synthetase alpha subunit: sucD (MgSA37_04119); succinyl-CoA synthetase beta subunit: sucC (MgSA37_01813).

Compounds on the reference map, across all species
Pyruvate; Acetyl-CoA; L-Glutamate; 2-Oxoglutarate; Acetate; Glyoxylate; Propanoyl-CoA; 2-Oxobutanoate; cis-Aconitate; Itaconate; Itaconyl-CoA; 4-Methylene-L-glutamate; (R)-Acetoin; (3S)-Citramalyl-CoA; 4-Methylene-L-glutamine; Mesaconate; 2-Methylmaleate; trans-Aconitate; (R)-2-Methylmalate; (S)-2-Methylmalate; 2-Hydroxyglutarate; Propanoyl phosphate; L-threo-3-Methylaspartate; (S)-2-Acetolactate; L-erythro-3-Methylmalyl-CoA; 2-Methylfumaryl-CoA; L-threo-3-Methylmalate; Methyloxaloacetate; D-threo-3-Methylmalate; D-erythro-3-Methylmalate; Parapyruvate; 4-Hydroxy-4-methylglutamate; 4-Methylene-2-oxoglutarate; 4-Methyl-L-glutamate; 2-Hydroxyparaconate

Modules complete in this genome
* Isoleucine biosynthesis, pyruvate => 2-oxobutanoate (M00535)

Related pathways
* Glycolysis / Gluconeogenesis; Citrate cycle (TCA cycle); Alanine, aspartate and glutamate metabolism; Valine, leucine and isoleucine biosynthesis; Pyruvate metabolism; Propanoate metabolism; Nicotinate and nicotinamide metabolism
